Primary bile acid biosynthesis in unclassified Oscillospiraceae (metagenomic species pangenome msp_1173c)
Subsystem of Gut microbiome atlas model msp_1173c, a genome-scale metabolic model of unclassified Oscillospiraceae (metagenomic species pangenome msp_1173c). It holds 4 reactions.
The model file names no subsystems; reactions are grouped by the subsystem or pathway that their identifiers have in BiGG, VMH, KEGG or MetaCyc, so a group may be only a fragment of its pathway.

1. Taurocholate amidohydrolase, EC 3.5.1.24
   H2O + Taurocholate <-> Taurine + Cholate  (cytosol)

2. chenodeoxycholoyltaurine amidohydrolase, EC 3.5.1.24, 3.5.1.74
   H2O + Taurochenodeoxycholate <-> Taurine + Chenodiol  (cytosol)

3. Glycochenodeoxycholate amidohydrolase, EC 3.5.1.24
   H2O + Glycochenodeoxycholate <-> Glycine + Chenodiol  (cytosol)

4. Glycocholate amidohydrolase, EC 3.5.1.24
   H2O + Glycocholate <-> Glycine + Cholate  (cytosol)